# Fructose and mannose metabolism - Misgurnus anguillicaudatus (oriental weatherfish)
KEGG pathway manu00051
Organism: Misgurnus anguillicaudatus (oriental weatherfish) (Eukaryotes > Animals > Fishes > Cypriniformes)
Genes are placed on KEGG's reference pathway by orthology. The organism may not use every step.
Class: Metabolism > Carbohydrate metabolism

GDP-Man biosynthesis, Man => GDP-Man (module M01015, complete in this genome)
(1) D-Mannose => D-Mannose 6-phosphate. ATP + D-Mannose <=> ADP + D-Mannose 6-phosphate (R01326, EC 2.7.1.1). Catalysed by hexokinase: hkdc1 (129415414), hk1 (129415416), hk2 (129439740).
(2) D-Mannose 6-phosphate <=> D-Mannose 1-phosphate (R01818, EC 5.4.2.8). Catalysed by phosphomannomutase: 129436839, pmm2 (129445011).
(3) D-Mannose 1-phosphate => GDP-mannose. GTP + D-Mannose 1-phosphate <=> Diphosphate + GDP-mannose (R00885, EC 2.7.7.13). Catalysed by mannose-1-phosphate guanylyltransferase: gmppab (129451108), gmppaa (129451911), gmppb (129453837).

GDP-L-Fuc biosynthesis, GDP-Man => GDP-L-Fuc (module M01016, complete in this genome)
(1) GDP-mannose => GDP-4-dehydro-6-deoxy-D-mannose. GDP-mannose <=> GDP-4-dehydro-6-deoxy-D-mannose + H2O (R00888, EC 4.2.1.47). Catalysed by GDPmannose 4,6-dehydratase: gmds (129429850).
(2) GDP-4-dehydro-6-deoxy-D-mannose => GDP-L-fucose. GDP-L-fucose + NADP+ <=> GDP-4-dehydro-6-deoxy-D-mannose + NADPH + H+ (R05692, EC 1.1.1.271). Catalysed by GDP-L-fucose synthase: 129429753.

Further reactions
  D-Fructose 6-phosphate <=> D-Mannose 6-phosphate. D-Mannose 6-phosphate <=> D-Fructose 6-phosphate (R00772, EC 5.3.1.8). Catalysed by mannose-6-phosphate isomerase: mpi (129433831).
  D-Fructose => D-Fructose 6-phosphate. ATP + D-Fructose <=> ADP + D-Fructose 6-phosphate (R00760, EC 2.7.1.1). Catalysed by hexokinase: hkdc1, hk1, hk2.
  D-Fructose 6-phosphate => D-Fructose 1,6-bisphosphate. ATP + D-Fructose 6-phosphate <=> ADP + D-Fructose 1,6-bisphosphate (R00756, EC 2.7.1.11). Catalysed by 6-phosphofructokinase 1: pfkpa (129425946), pfklb (129427395), pfkma (129431411), pfkpb (129443213), pfkmb (129449998), pfkla (129451866), 141351084.
  D-Fructose 1,6-bisphosphate => D-Fructose 6-phosphate. D-Fructose 1,6-bisphosphate + H2O <=> D-Fructose 6-phosphate + Orthophosphate (R00762, EC 3.1.3.11). Catalysed by fructose-1,6-bisphosphatase I: fbp1b (129440356), fbp2 (129440634), fbp1a (129440636).
  D-Fructose 1,6-bisphosphate <=> D-Glyceraldehyde 3-phosphate. D-Fructose 1,6-bisphosphate <=> Glycerone phosphate + D-Glyceraldehyde 3-phosphate (R01068, EC 4.1.2.13). Catalysed by fructose-bisphosphate aldolase, class I: aldoab (129421092), aldob (129421909), aldocb (129423914), aldoaa (129433056), aldoca (129437817).
  D-Glyceraldehyde 3-phosphate <=> Glycerone phosphate (R01015, EC 5.3.1.1). Catalysed by triosephosphate isomerase (TIM): tpi1b (129447873), tpi1a (129455251).
  beta-D-Fructose 2,6-bisphosphate => D-Fructose 6-phosphate. beta-D-Fructose 2,6-bisphosphate + H2O <=> D-Fructose 6-phosphate + Orthophosphate (R00763, EC 3.1.3.46). Catalysed by 6-phosphofructo-2-kinase / fructose-2,6-biphosphatase 3: pfkfb3 (129432267); fructose-2,6-bisphosphatase: tigarb (129432439); 6-phosphofructo-2-kinase / fructose-2,6-biphosphatase 1: pfkfb1 (129430480), 129430718; 6-phosphofructo-2-kinase / fructose-2,6-biphosphatase 2: pfkfb2b (129427662), pfkfb2a (129430984); 6-phosphofructo-2-kinase / fructose-2,6-biphosphatase 4: pfkfb4a (129427670), pfkfb4b (129450758).
  D-Fructose => D-Fructose 1-phosphate. ATP + D-Fructose <=> ADP + D-Fructose 1-phosphate (R00866, EC 2.7.1.3). Catalysed by ketohexokinase: khk (129417164).
  D-Fructose 1-phosphate <=> Glycerone phosphate + D-Glyceraldehyde (R02568, EC 4.1.2.13). Catalysed by fructose-bisphosphate aldolase, class I: aldoab, aldob, aldocb, aldoaa, aldoca.
  D-Glyceraldehyde => D-Glyceraldehyde 3-phosphate. ATP + D-Glyceraldehyde <=> ADP + D-Glyceraldehyde 3-phosphate (R01059, EC 2.7.1.28). Catalysed by triose/dihydroxyacetone kinase / FAD-AMP lyase (cyclizing): tkfc (129438691).
  beta-D-Fructose 2,6-bisphosphate => beta-D-Fructose 6-phosphate. beta-D-Fructose 2,6-bisphosphate + H2O <=> beta-D-Fructose 6-phosphate + Orthophosphate (R02731, EC 3.1.3.46). Catalysed by 6-phosphofructo-2-kinase / fructose-2,6-biphosphatase 3: pfkfb3; fructose-2,6-bisphosphatase: tigarb.
  D-Sorbitol <=> D-Fructose. D-Sorbitol + NAD+ <=> D-Fructose + NADH + H+ (R00875, EC 1.1.1.14). Catalysed by L-iditol 2-dehydrogenase: sord (129442978).
  D-Sorbitol <=> alpha-D-Glucose. D-Sorbitol + NADP+ <=> alpha-D-Glucose + NADPH + H+ (R01787, EC 1.1.1.21). Catalysed by aldehyde reductase: akr1b1.2 (129432837).
  L-Fucose => L-Fucose 1-phosphate. ATP + L-Fucose <=> ADP + L-Fucose 1-phosphate (R03161, EC 2.7.1.52). Catalysed by fucokinase: fcsk (129434480).
  L-Fucose 1-phosphate <=> GDP-L-fucose. GTP + L-Fucose 1-phosphate <=> Diphosphate + GDP-L-fucose (R01951, EC 2.7.7.30). Catalysed by fucose-1-phosphate guanylyltransferase: fpgt (129413898).
  L-Fucose => L-Fucono-1,5-lactone. L-Fucose + NAD+ <=> L-Fucono-1,5-lactone + NADH + H+ (R08926, EC 1.1.1.122). Catalysed by D-threo-aldose 1-dehydrogenase: hsd17b14 (129436144).
  L-Fuconate => 2-Dehydro-3-deoxy-L-fuconate. L-Fuconate <=> 2-Dehydro-3-deoxy-L-fuconate + H2O (R03688, EC 4.2.1.68). Catalysed by L-fuconate dehydratase: enosf1 (129453179).
  alpha-L-Fucopyranose <=> beta-L-Fucopyranose (R10764, EC 5.1.3.29). Catalysed by L-fucose mutarotase: fuom (129416321).

Modules complete in this genome
  GDP-L-Fuc biosynthesis, GDP-Man => GDP-L-Fuc (M01016)
  GDP-Man biosynthesis, Man => GDP-Man (M01015)
  GDP-Man biosynthesis, Fru-6P => GDP-Man (M01000)
